EMBL GEMs Ancylobacter rudongensis CGMCC 1 1761: Cofactor and Prosthetic Group Biosynthesis
Organism: Ancylobacter rudongensis CGMCC 1 1761
133 reactions and 117 genes.
The model file names no subsystems; reactions are grouped by the subsystem or pathway that their identifiers have in BiGG, VMH, KEGG or MetaCyc, so a group may be only a fragment of its pathway.

reaction | equation | compartment | EC | gene rule | PMID
ADCS: 4-amino-4-deoxychorismate synthase | Chorismate + L-Glutamine => 4-amino-4-deoxychorismate + L-Glutamate | cytosol | 2.6.1.85 | WP_091436300.1 and WP_091436302.1 | -
ADCL: 4-aminobenzoate synthase | 4-amino-4-deoxychorismate => 4-Aminobenzoate + H+ + Pyruvate | cytosol | 4.1.3.38 | WP_091436298.1 or WP_091442867.1 | -
DHPS2: Dihydropteroate synthase | 4-Aminobenzoate + 6-hydroxymethyl-dihydropterin pyrophosphate => Dihydropteroate + Diphosphate | cytosol | 2.5.1.15 | WP_091440733.1 | -
DHFS: Dihydrofolate synthase | ATP + Dihydropteroate + L-Glutamate => ADP + 7,8-Dihydrofolate + H+ + Phosphate | cytosol | 6.3.2.17 | WP_091439657.1 | -
DHFR: Dihydrofolate reductase | 7,8-Dihydrofolate + H+ + NADPH <=> NADP+ + 5,6,7,8-Tetrahydrofolate | cytosol | 1.5.1.3 | WP_091435967.1 or WP_091441570.1 | -
DXPS: 1-deoxy-D-xylulose 5-phosphate synthase | Glyceraldehyde 3-phosphate + H+ + Pyruvate => CO2 + 1-deoxy-D-xylulose 5-phosphate | cytosol | 2.2.1.7 | - | -
DXPRIi: 1-deoxy-D-xylulose reductoisomerase | 1-deoxy-D-xylulose 5-phosphate + H+ + NADPH => 2-C-methyl-D-erythritol 4-phosphate + NADP+ | cytosol | 1.1.1.267 | - | -
MEPCT: 2-C-methyl-D-erythritol 4-phosphate cytidylyltransferase | 2-C-methyl-D-erythritol 4-phosphate + CTP + H+ => 4-(cytidine 5'-diphospho)-2-C-methyl-D-erythritol + Diphosphate | cytosol | 2.7.7.60 | - | -
CDPMEK: 4-(cytidine 5'-diphospho)-2-C-methyl-D-erythritol kinase | 4-(cytidine 5'-diphospho)-2-C-methyl-D-erythritol + ATP => 2-phospho-4-(cytidine 5'-diphospho)-2-C-methyl-D-erythritol + ADP + H+ | cytosol | 2.7.1.148 | WP_091439699.1 | -
MECDPS: 2-C-methyl-D-erythritol 2,4-cyclodiphosphate synthase | 2-phospho-4-(cytidine 5'-diphospho)-2-C-methyl-D-erythritol => 2-C-methyl-D-erythritol 2,4-cyclodiphosphate + CMP | cytosol | 4.6.1.12 | WP_091436799.1 | -
MECDPDH2: 2C-methyl-D-erythritol 2,4 cyclodiphosphate dehydratase | 2-C-methyl-D-erythritol 2,4-cyclodiphosphate + NADH => 1-hydroxy-2-methyl-2-(E)-butenyl 4-diphosphate + H2O + NAD+ | cytosol | - | WP_091436969.1 or WP_091441801.1 | -
DMPPS: 1-hydroxy-2-methyl-2-(E)-butenyl 4-diphosphate reductase (dmpp) | H+ + 1-hydroxy-2-methyl-2-(E)-butenyl 4-diphosphate + NADH => Dimethylallyl diphosphate + H2O + NAD+ | cytosol | 1.17.1.2 | WP_091439623.1 or WP_091441578.1 | -
DMATT: Dimethylallyltranstransferase | Dimethylallyl diphosphate + Isopentenyl diphosphate => Geranyl diphosphate + Diphosphate | cytosol | 2.5.1.1 | WP_091439693.1 or WP_091441975.1 | -
GRTT: Geranyltranstransferase | Geranyl diphosphate + Isopentenyl diphosphate => Farnesyl diphosphate + Diphosphate | cytosol | 2.5.1.10 | WP_091436684.1 or WP_091439693.1 or WP_091441975.1 | -
HEMEOS: Heme O synthase | Farnesyl diphosphate + H2O + Protoheme => Heme O + Diphosphate | cytosol | 2.5.1.- | WP_091440609.1 | -
OCTDPS: Octaprenyl pyrophosphate synthase | Farnesyl diphosphate + 5 Isopentenyl diphosphate => All-trans-Octaprenyl diphosphate + 5 Diphosphate | cytosol | 2.5.1.90 | WP_091439693.1 | -
DHNAOT: 1,4-dihydroxy-2-naphthoate octaprenyltransferase | 1,4-Dihydroxy-2-naphthoate + All-trans-Octaprenyl diphosphate => 2-Demethylmenaquinone 8 + CO2 + H+ + Diphosphate | cytosol | - | - | -
AMMQT8_2: S-adenosylmethione:2-demethylmenaquinone methyltransferase | 2-Demethylmenaquinone 8 + S-Adenosyl-L-methionine => S-Adenosyl-L-homocysteine + H+ + Menaquinone 8 | cytosol | - | WP_091438030.1 | -
UDCPDPS: Undecaprenyl diphosphate synthase | Farnesyl diphosphate + 8 Isopentenyl diphosphate => 8 Diphosphate + Undecaprenyl diphosphate | cytosol | 2.5.1, 2.5.1.31, 2.5.1. | WP_091437262.1 | -
IPDPS: 1-hydroxy-2-methyl-2-(E)-butenyl 4-diphosphate reductase (ipdp) | H+ + 1-hydroxy-2-methyl-2-(E)-butenyl 4-diphosphate + NADH => H2O + Isopentenyl diphosphate + NAD+ | cytosol | 1.17.1.2 | WP_091439623.1 or WP_091441578.1 | -
PDX5PS: Pyridoxine 5'-phosphate synthase | 1-deoxy-D-xylulose 5-phosphate + NAD+ + O-Phospho-4-hydroxy-L-threonine => CO2 + H+ + 2 H2O + NADH + Pyridoxine 5'-phosphate + Phosphate | cytosol | - | WP_091441031.1 or (WP_091437162.1 and WP_091439339.1) or (WP_091437162.1 and WP_091442874.1) | -
PDX5POi: Pyridoxine 5'-phosphate oxidase | O2 + Pyridoxine 5'-phosphate => Hydrogen peroxide + Pyridoxal 5'-phosphate | cytosol | 1.4.3.5 | WP_091438068.1 | -
ALATA_D2: D-alanine transaminase | D-Alanine + Pyridoxal 5'-phosphate => Pyridoxamine 5'-phosphate + Pyruvate | cytosol | - | WP_091437134.1 | -
HYPOE: Hypothetical enyme | H2O + Pyridoxamine 5'-phosphate => Phosphate + Pyridoxamine | cytosol | 3.1.3.74 | - | -
PYDAMK: Pyridoxamine kinase | ATP + Pyridoxamine => ADP + H+ + Pyridoxamine 5'-phosphate | cytosol | 2.7.1.35 | WP_091436238.1 | -
PYAM5PO: Pyridoxamine 5'-phosphate oxidase | H2O + O2 + Pyridoxamine 5'-phosphate => Hydrogen peroxide + Ammonium + Pyridoxal 5'-phosphate | cytosol | 1.4.3.5 | WP_091438068.1 | -
ALATA_L2: Alanine transaminase | L-Alanine + Pyridoxal 5'-phosphate => Pyridoxamine 5'-phosphate + Pyruvate | cytosol | - | WP_091437134.1 | -
PYDXPP: Pyridoxal 5-phosphate phosphatase | H2O + Pyridoxal 5'-phosphate => Phosphate + Pyridoxal | cytosol | 3.1.3.74 | WP_091436238.1 or WP_091439940.1 | -
PYDXK: Pyridoxal kinase | ATP + Pyridoxal => ADP + H+ + Pyridoxal 5'-phosphate | cytosol | 2.7.1.35 | WP_091436238.1 | -
PDXPP: Pyridoxine 5-phosphate phosphatase | H2O + Pyridoxine 5'-phosphate => Phosphate + Pyridoxine | cytosol | 3.1.3.74 | WP_091436238.1 | -
PYDXNK: Pyridoxine kinase | ATP + Pyridoxine => ADP + H+ + Pyridoxine 5'-phosphate | cytosol | 2.7.1.35 | WP_091436238.1 | -
THZPSN: Thiazole phosphate synthesis | ATP + L-Cysteine + 1-deoxy-D-xylulose 5-phosphate + L-Tyrosine => 4-Methyl-5-(2-phosphoethyl)-thiazole + L-Alanine + AMP + CO2 + H+ + H2O + Diphosphate + 4-Hydroxy-benzyl alcohol | cytosol | - | WP_091435817.1 or WP_091437124.1 | -
TMPPP: Thiamine-phosphate diphosphorylase | 2-Methyl-4-amino-5-hydroxymethylpyrimidine diphosphate + 4-Methyl-5-(2-phosphoethyl)-thiazole + H+ => Diphosphate + Thiamin monophosphate | cytosol | 2.5.1.3 | WP_091435819.1 or WP_091436472.1 | -
TMPK: Thiamine-phosphate kinase | ATP + Thiamin monophosphate => ADP + Thiamine diphosphate | cytosol | 2.7.4.16 | WP_091437124.1 or WP_091443498.1 | -
GLUCYS: Gamma-glutamylcysteine synthetase | ATP + L-Cysteine + L-Glutamate => ADP + Gamma-L-Glutamyl-L-cysteine + H+ + Phosphate | cytosol | 6.3.2.2 | - | -
GTHS: Glutathione synthetase | ATP + Gamma-L-Glutamyl-L-cysteine + Glycine => ADP + Reduced glutathione + H+ + Phosphate | cytosol | 6.3.2.3 | WP_091439973.1 | -
FALGTHLs: Formaldehyde glutathione ligase (spontaneous) | Formaldehyde + Reduced glutathione <=> Hydroxymethylglutathione | cytosol | 4.4.1.22 | none (spontaneous) | -
FALDH2: Formaldehyde dehydrogenase | Hydroxymethylglutathione + NAD+ <=> S-Formylglutathione + H+ + NADH | cytosol | 1.1.1, 1.1.1.284 | WP_091440151.1 | -
SFGTHi: S-Formylglutathione hydralase | S-Formylglutathione + H2O => Formate + Reduced glutathione + H+ | cytosol | 3.1.2.12 | WP_091440154.1 | -
GTHOr: Glutathione oxidoreductase | Oxidized glutathione + H+ + NADPH <=> 2 Reduced glutathione + NADP+ | cytosol | 1.8.1.7 | WP_091441301.1 | -
GLUTRS: Glutamyl-tRNA synthetase | ATP + L-Glutamate + TRNA (Glu) => AMP + L-Glutamyl-tRNA(Glu) + Diphosphate | cytosol | 6.1.1.24 | WP_091436742.1 or WP_091441318.1 | -
GLUTRR: Glutamyl-tRNA reductase | L-Glutamyl-tRNA(Glu) + H+ + NADPH => L-Glutamate 1-semialdehyde + NADP+ + TRNA (Glu) | cytosol | 1.2.1.70 | - | -
G1SAT: Glutamate-1-semialdehyde aminotransferase | L-Glutamate 1-semialdehyde <=> 5-Amino-4-oxopentanoate | cytosol | 5.4.3.8 | WP_091441368.1 | -
PPBNGS: Porphobilinogen synthase | 2 5-Amino-4-oxopentanoate => H+ + 2 H2O + Porphobilinogen | cytosol | 4.2.1.24 | WP_091437140.1 | -
HMBS: Hydroxymethylbilane synthase | H2O + 4 Porphobilinogen => Hydroxymethylbilane + 4 Ammonium | cytosol | 4.3.1.8 | WP_091441849.1 | -
UPP3S: Uroporphyrinogen-III synthase | Hydroxymethylbilane => H2O + Uroporphyrinogen III | cytosol | 4.2.1.75 | - | -
UPP3MT: Uroporphyrinogen methyltransferase | 2 S-Adenosyl-L-methionine + Uroporphyrinogen III => 2 S-Adenosyl-L-homocysteine + Dihydrosirohydrochlorin + H+ | cytosol | 2.1.1.107 | WP_091438518.1 | -
SHCHD2: Sirohydrochlorin dehydrogenase (NAD) | Dihydrosirohydrochlorin + NAD+ => H+ + NADH + Sirohydrochlorin | cytosol | 1.3.1.76 | WP_091438518.1 | -
SHCHF: Sirohydrochlorin ferrochelatase | Fe2+ + Sirohydrochlorin => 3 H+ + Siroheme | cytosol | 4.99.1.4 | WP_091438518.1 | -
UPPDC1: Uroporphyrinogen decarboxylase (uroporphyrinogen III) | 4 H+ + Uroporphyrinogen III => 4 CO2 + Coproporphyrinogen III | cytosol | 4.1.1.37 | WP_091440062.1 | -
CPPPGO: Coproporphyrinogen oxidase (O2 required) | Coproporphyrinogen III + 2 H+ + O2 => 2 CO2 + 2 H2O + Protoporphyrinogen IX | cytosol | 1.3.3.3 | WP_091435981.1 | -
PPPGO: Protoporphyrinogen oxidase (aerobic) | 1.5 O2 + Protoporphyrinogen IX => 3 H2O + Protoporphyrin | cytosol | 1.3.3.4 | WP_091436212.1 or WP_091440064.1 or WP_091443180.1 | -
FCLT: Ferrochelatase | Fe2+ + Protoporphyrin => 2 H+ + Protoheme | cytosol | 4.99.1.1 | WP_091439633.1 | -
CPPPGO2: Oxygen Independent coproporphyrinogen-III oxidase | 2 S-Adenosyl-L-methionine + Coproporphyrinogen III => 2 CO2 + 2 5'-Deoxyadenosine + 2 L-Methionine + Protoporphyrinogen IX | cytosol | 1.3.99.22 | WP_091438305.1 | -
5DOAN: 5'-deoxyadenosine nuclosidase | 5'-Deoxyadenosine + H2O => 5'-deoxyribose + Adenine | cytosol | - | - | -
OHPBAT: O-Phospho-4-hydroxy-L-threonine:2-oxoglutarate aminotransferase | L-Glutamate + 2-Oxo-3-hydroxy-4-phosphobutanoate <=> 2-Oxoglutarate + O-Phospho-4-hydroxy-L-threonine | cytosol | 2.6.1.52 | - | -
4HTHRS: 4-Hydroxy-L-threonine synthase | H2O + O-Phospho-4-hydroxy-L-threonine => 4-Hydroxy-L-threonine + Phosphate | cytosol | 4.2.3.1 | WP_091440623.1 | -
4HTHRK: 4-Hydroxy-L-threonine kinase | 4-Hydroxy-L-threonine + ATP => ADP + H+ + O-Phospho-4-hydroxy-L-threonine | cytosol | 2.7.1 | - | -
AMMQLT8: S-adenosylmethione:2-demthylmenaquinole methyltransferase (menaquinone 8) | 2-Demethylmenaquinol 8 + S-Adenosyl-L-methionine => S-Adenosyl-L-homocysteine + H+ + Menaquinol 8 | cytosol | 2.1.1.163 | WP_091435959.1 or WP_091436227.1 or WP_091438030.1 | -
AMPMS: 4-amino-2-methyl-5-phosphomethylpyrimidine synthetase | 5-amino-1-(5-phospho-D-ribosyl)imidazole + H2O => 4-Amino-2-methyl-5-phosphomethylpyrimidine + 2 Formate + 4 H+ | cytosol | - | WP_091441746.1 | -
PMPK: Phosphomethylpyrimidine kinase | 4-Amino-2-methyl-5-phosphomethylpyrimidine + ATP => 2-Methyl-4-amino-5-hydroxymethylpyrimidine diphosphate + ADP | cytosol | 2.7.4.7 | WP_091436472.1 | -
AMPMS2: 4-amino-2-methyl-5-phosphomethylpyrimidine synthetase | 5-amino-1-(5-phospho-D-ribosyl)imidazole + H2O + NAD+ => 4-Amino-2-methyl-5-phosphomethylpyrimidine + 2 Formate + 3 H+ + NADH | cytosol | - | WP_091441746.1 | -
ASP1DC: Aspartate 1-decarboxylase | L-Aspartate + H+ => Beta-Alanine + CO2 | cytosol | 4.1.1.15 | WP_091438821.1 | -
PANTS: Pantothenate synthase | Beta-Alanine + ATP + (R)-Pantoate => AMP + H+ + (R)-Pantothenate + Diphosphate | cytosol | 6.3.2.1 | WP_091444440.1 | -
PNTK: Pantothenate kinase | ATP + (R)-Pantothenate => D-4'-Phosphopantothenate + ADP + H+ | cytosol | 2.7.1.33 | WP_091440009.1 | -
PPNCL2: Phosphopantothenate-cysteine ligase | D-4'-Phosphopantothenate + CTP + L-Cysteine => N-((R)-4-Phosphopantothenoyl)-L-cysteine + CMP + H+ + Diphosphate | cytosol | 6.3.2.5 | WP_091438026.1 | -
PPCDC: Phosphopantothenoylcysteine decarboxylase | N-((R)-4-Phosphopantothenoyl)-L-cysteine + H+ => CO2 + Pantetheine 4'-phosphate | cytosol | 4.1.1.36 | WP_091438026.1 | -
PTPATi: Pantetheine-phosphate adenylyltransferase | ATP + H+ + Pantetheine 4'-phosphate => Dephospho-CoA + Diphosphate | cytosol | 2.7.7.3 | WP_091437097.1 | -
DPCOAK: Dephospho-CoA kinase | ATP + Dephospho-CoA => ADP + CoA + H+ | cytosol | 2.7.1.24 | WP_091440051.1 | -
ASPO5: L-aspartate oxidase | L-Aspartate + Fumarate => H+ + Iminoaspartate + Succinate | cytosol | 1.5.99 | WP_091440448.1 | -
QULNS: Quinolinate synthase | Dihydroxyacetone phosphate + Iminoaspartate => 2 H2O + Phosphate + Quinolinate | cytosol | 2.5.1.72 | WP_091441399.1 | -
NNDPR: Nicotinate-nucleotide diphosphorylase (carboxylating) | 2 H+ + 5-Phospho-alpha-D-ribose 1-diphosphate + Quinolinate => CO2 + Nicotinate D-ribonucleotide + Diphosphate | cytosol | 2.4.2.19 | WP_091440446.1 | -
BTS3r: Biotin synthase | Dethiobiotin + 2 Sulfur <=> Biotin + Hydrogen sulfide | cytosol | 2.8.1.6 | - | -
CPMPS: Cyclic pyranopterin monophosphate synthase | GTP + H2O => Cyclic pyranopterin monophosphate + Diphosphate | cytosol | 4.1.99.18 | WP_091436754.1 and WP_091441272.1 | -
MPTS: Molybdopterin synthase | Cyclic pyranopterin monophosphate + Cu2+ + 2 MoaD Protein with thiocarboxylate => 5 H+ + 2 MoaD Protein with carboxylate + Molybdopterin | cytosol | - | WP_091436034.1 and WP_091436035.1 | -
MPTSS: Molybdopterin synthase sulfurylase | ATP + H+ + MoaD Protein with carboxylate => MoaD Protein with bound AMP + Diphosphate | cytosol | - | - | -
MOADSUx: MoaD sulfuration (nadh, assumed) | IscS with bound sulfur + MoaD Protein with bound AMP + NADH => AMP + IscS sulfur acceptor protein + MoaD Protein with thiocarboxylate + NAD+ | cytosol | - | - | -
ICYSDS: ISC Cysteine desulfuration | L-Cysteine + IscS sulfur acceptor protein => L-Alanine + IscS with bound sulfur | cytosol | - | WP_091443014.1 | -
MPTAT: Molybdopterin adenylyltransferase | ATP + H+ + Molybdopterin => Adenylated molybdopterin + Diphosphate | cytosol | 2.7.7.75 | WP_091438621.1 | -
BMOCOS: Bis-molybdenum cofactor synthase | Molybdenum cofactor + Adenylated molybdopterin => AMP + Bis-molybdenum cofactor + Cu2+ | cytosol | - | WP_091436752.1 | -
BMOGDS1: Bis-molybdopterin guanine dinucleotide synthase (single GDP) | Bis-molybdenum cofactor + GTP + H+ => Bis-molybdopterin mono-guanine dinucleotide + Diphosphate | cytosol | - | WP_091437080.1 or (WP_091437080.1 and WP_091437082.1) | -
BMOGDS2: Bis-molybdopterin guanine dinucleotide synthase | Bis-molybdopterin mono-guanine dinucleotide + GTP + H+ => Bis-molybdopterin guanine dinucleotide + Diphosphate | cytosol | - | WP_091437080.1 or (WP_091437080.1 and WP_091437082.1) | -
MOCOS: Molybdenum cofactor synthase | 2 H+ + Molybdate + Adenylated molybdopterin => AMP + Cu2+ + H2O + Molybdenum cofactor | cytosol | - | WP_091436752.1 | -
DB4PS: 3,4-Dihydroxy-2-butanone-4-phosphate synthase | D-Ribulose 5-phosphate => 3,4-dihydroxy-2-butanone 4-phosphate + Formate + H+ | cytosol | 4.1.99.12 | WP_091438562.1 or WP_091443314.1 | -
RBFSa: Riboflavin synthase | 4-(1-D-Ribitylamino)-5-aminouracil + 3,4-dihydroxy-2-butanone 4-phosphate => 6,7-Dimethyl-8-(1-D-ribityl)lumazine + 2 H2O + Phosphate | cytosol | 2.5.1.78 | - | -
RBFSb: Riboflavin synthase | 2 6,7-Dimethyl-8-(1-D-ribityl)lumazine => 4-(1-D-Ribitylamino)-5-aminouracil + Riboflavin | cytosol | 2.5.1.9 | WP_091437128.1 or WP_091437129.1 | -
RBFK: Riboflavin kinase | ATP + Riboflavin => ADP + FMN + H+ | cytosol | 2.7.1.26 | WP_091439764.1 or WP_091441075.1 | -
FMNAT: FMN adenylyltransferase | ATP + FMN + H+ => FAD + Diphosphate | cytosol | 2.7.7.2 | WP_091439764.1 | -
FMNRx: FMN reductase | FMN + H+ + NADH => Reduced FMN + NAD+ | cytosol | 1.5.1.42 | WP_091436313.1 | -
DHNCOAS: 1,4-dihydroxy-2-napthoyl-CoA synthase | H+ + O-Succinylbenzoyl-CoA => 1,4-dihydroxy-2-napthoyl-CoA + H2O | cytosol | - | - | -
DHNCOAT: 1,4-dihydroxy-2-napthoyl-CoA thioesterase | 1,4-dihydroxy-2-napthoyl-CoA + H2O => CoA + 1,4-Dihydroxy-2-naphthoate + H+ | cytosol | - | WP_091441643.1 | -
E4PD: Erythrose 4-phosphate dehydrogenase | D-Erythrose 4-phosphate + H2O + NAD+ <=> 4-Phospho-D-erythronate + 2 H+ + NADH | cytosol | 1.2.1.72 | WP_091441600.1 | -
PERD: Erythronate 4-phosphate (4per) dehydrogenase | 4-Phospho-D-erythronate + NAD+ <=> H+ + NADH + 2-Oxo-3-hydroxy-4-phosphobutanoate | cytosol | 1.1.1.290 | - | -
FADRx: FAD reductase | FAD + H+ + NADH => FADH2 + NAD+ | cytosol | 1.5.1.45 | WP_091436438.1 | -
GDPDPK: GDP diphosphokinase | ATP + GDP => AMP + H+ + Guanosine 3',5'-bis(diphosphate) | cytosol | 2.7.6.5 | WP_091437166.1 or WP_091443999.1 | -
PPGPPDP: Guanosine-3',5'-bis(diphosphate) 3'-diphosphatase | H2O + Guanosine 3',5'-bis(diphosphate) => GDP + Diphosphate | cytosol | 3.1.7.2 | WP_091437166.1 or WP_091443999.1 | -
GTPCI: GTP cyclohydrolase I | GTP + H2O => 2-Amino-4-hydroxy-6-(erythro-1,2,3-trihydroxypropyl)dihydropteridine triphosphate + Formate + H+ | cytosol | 3.5.4.16 | WP_091436563.1 or WP_091436783.1 | -
DNTPPA: Dihydroneopterin triphosphate pyrophosphatase | 2-Amino-4-hydroxy-6-(erythro-1,2,3-trihydroxypropyl)dihydropteridine triphosphate + H2O => Dihydroneopterin monophosphate + H+ + Diphosphate | cytosol | 3.6.1.67 | WP_091435847.1 or WP_091441893.1 or WP_091442325.1 | -
DNMPPA: Dihydroneopterin monophosphate dephosphorylase | Dihydroneopterin monophosphate + H2O => Dihydroneopterin + Phosphate | cytosol | 3.6.1.- | WP_091435847.1 or WP_091442325.1 | -
DHNPA2r: Dihydroneopterin aldolase reversible | Dihydroneopterin <=> 6-hydroxymethyl dihydropterin + Glycolaldehyde | cytosol | 4.1.2.25 | WP_091440918.1 | -
HPPK2: 6-hydroxymethyl-dihydropterin pyrophosphokinase | 6-hydroxymethyl dihydropterin + ATP => 6-hydroxymethyl-dihydropterin pyrophosphate + AMP + H+ | cytosol | 2.7.6.3 | WP_091440736.1 | -
GTPCII2: GTP cyclohydrolase II (25drapp) | GTP + 3 H2O => 2,5-Diamino-6-(ribosylamino)-4-(3H)-pyrimidinone 5'-phosphate + Formate + 2 H+ + Diphosphate | cytosol | 3.5.4.25 | WP_091438562.1 or WP_091443314.1 | -
DHPPDA2: Diaminohydroxyphosphoribosylaminopryrimidine deaminase (25drapp) | 2,5-Diamino-6-(ribosylamino)-4-(3H)-pyrimidinone 5'-phosphate + H+ + H2O => 5-Amino-6-(5'-phosphoribosylamino)uracil + Ammonium | cytosol | 3.5.4.26 | WP_091437131.1 | -
APRAUR: 5-amino-6-(5-phosphoribosylamino)uracil reductase | 5-Amino-6-(5'-phosphoribosylamino)uracil + H+ + NADPH => 5-Amino-6-(5'-phosphoribitylamino)uracil + NADP+ | cytosol | 1.1.1.193 | WP_091437131.1 | -
PMDPHT: Pyrimidine phosphatase | 5-Amino-6-(5'-phosphoribitylamino)uracil + H2O => 4-(1-D-Ribitylamino)-5-aminouracil + Phosphate | cytosol | 3.1.3.- | - | -
GTPDPK: GTP diphosphokinase | ATP + GTP => AMP + Guanosine 3'-diphosphate 5'-triphosphate + H+ | cytosol | 2.7.6.5 | WP_091436259.1 or WP_091437166.1 or WP_091443999.1 | -
GDPTPDP: Guanosine 3'-diphosphate 5'-triphosphate 3'-diphosphatase | Guanosine 3'-diphosphate 5'-triphosphate + H2O => GTP + Diphosphate | cytosol | 3.1.7.2 | WP_091437166.1 or WP_091443999.1 | -
HMPK1: Hydroxymethylpyrimidine kinase (ATP) | 4-Amino-5-hydroxymethyl-2-methylpyrimidine + ATP => 4-Amino-2-methyl-5-phosphomethylpyrimidine + ADP + H+ | cytosol | 2.7.1.49 | WP_091436238.1 or WP_091436472.1 | -
ICHORS: Isochorismate synthase | Chorismate <=> Isochorismate | cytosol | 5.4.4.2 | WP_091442534.1 | -
ICHORT: Isochorismatase | H2O + Isochorismate => 2,3-Dihydro-2,3-dihydroxybenzoate + Pyruvate | cytosol | 3.3.2.1 | WP_091442540.1 | -
DHBD: 2,3-dihydro-2,3-dihydroxybenzoate dehydrogenase | 2,3-Dihydro-2,3-dihydroxybenzoate + NAD+ <=> 2,3-Dihydroxybenzoate + H+ + NADH | cytosol | 1.3.1.28 | WP_091437763.1 or WP_091442548.1 | -
DHBS: 2,3-dihydroxybenzoate adenylate synthase | 2,3-Dihydroxybenzoate + ATP + H+ => (2,3-Dihydroxybenzoyl)adenylate + Diphosphate | cytosol | 2.7.7.58 | WP_091442537.1 | -
ENTCS: Enterochelin synthase | 3 (2,3-Dihydroxybenzoyl)adenylate + 3 L-seryl-AMP => 6 AMP + Enterochelin + 9 H+ | cytosol | - | - | -
LIPOCT: Lipoyl(octanoyl) transferase | H+ + Octanoyl-ACP (n-C8:0ACP) => Acyl carrier protein + Octanoate (protein bound) | cytosol | - | WP_091444462.1 | -
LIPOS: Lipoate synthase | [4Fe-4S] iron-sulfur cluster + 2 S-Adenosyl-L-methionine + H+ + NAD+ + Octanoate (protein bound) => [2Fe-2S] iron-sulfur cluster + 2 5'-Deoxyadenosine + 2 Fe2+ + Lipoate (protein bound) + 2 L-Methionine + NADH | cytosol | - | WP_091436795.1 | -
BTS5: Biotin synthase | [2Fe-2S] iron-sulfur cluster + S-Adenosyl-L-methionine + Dethiobiotin => [2Fe-1S] desulfurated iron-sulfur cluster + Biotin + 5'-Deoxyadenosine + H+ + L-Methionine | cytosol | - | - | -
S2FE2SR: SUF [2Fe-2S] regeneration | [2Fe-1S] desulfurated iron-sulfur cluster + ATP + H2O + SufBCD scaffold complex + SufSE with bound sulfur => ADP + 5 H+ + Phosphate + SufBCD with bound [2Fe-2S] cluster + SufSE sulfur acceptor complex | cytosol | - | WP_091440769.1 and WP_091443016.1 and WP_091443019.1 and WP_091443020.1 and WP_091443023.1 | -
S2FE2SS2: SUF [2Fe-2S] Synthesis II | ATP + FADH2 + 2 Fe2+ + H2O + SufBCD with bound [2Fe-2S] cluster + 2 SufSE with bound sulfur => ADP + FAD + 7 H+ + Phosphate + SufBCD with two bound [2Fe-2S] clusters + 2 SufSE sulfur acceptor complex | cytosol | - | - | -
S4FE4SR: SUF [4Fe-4S] Reduction | FADH2 + 2 H+ + SufBCD with two bound [2Fe-2S] clusters => FAD + SufBCD with bound [4Fe-4S] cluster | cytosol | - | WP_091443016.1 and WP_091443019.1 and WP_091443020.1 | -
S4FE4ST: SUF [4Fe-4S] Transfer | 4 H+ + SufBCD with bound [4Fe-4S] cluster => [4Fe-4S] iron-sulfur cluster + SufBCD scaffold complex | cytosol | - | WP_091436604.1 and WP_091443016.1 and WP_091443019.1 and WP_091443020.1 | -
SCYSDS: SUF Cysteine desulfuration | L-Cysteine + SufSE sulfur acceptor complex => L-Alanine + SufSE with bound sulfur | cytosol | - | WP_091440769.1 and WP_091443023.1 | -
S2FE2ST: SUF [2Fe-2S] Transfer | 4 H+ + SufBCD with bound [2Fe-2S] cluster => [2Fe-2S] iron-sulfur cluster + SufBCD scaffold complex | cytosol | - | WP_091436604.1 and WP_091443016.1 and WP_091443019.1 and WP_091443020.1 | -
MOHMT: 3-methyl-2-oxobutanoate hydroxymethyltransferase | 3-Methyl-2-oxobutanoate + H2O + 5,10-Methylenetetrahydrofolate => 2-Dehydropantoate + 5,6,7,8-Tetrahydrofolate | cytosol | 2.1.2.11 | WP_091442817.1 | -
DPR: 2-dehydropantoate 2-reductase | 2-Dehydropantoate + H+ + NADPH => NADP+ + (R)-Pantoate | cytosol | 1.1.1.169 | WP_018387637.1 | -
NADDP: NAD diphosphatase | H2O + NAD+ => AMP + 2 H+ + NMN | cytosol | 3.6.1.9 | WP_091438472.1 or WP_091441511.1 | -
NMNAT: Nicotinamide-nucleotide adenylyltransferase | ATP + H+ + NMN => NAD+ + Diphosphate | cytosol | 2.7.7.18 | WP_091442299.1 | -
NADK: NAD kinase | ATP + NAD+ => ADP + H+ + NADP+ | cytosol | 2.7.1.23 | WP_091444614.1 | -
NADN: NAD nucleosidase | H2O + NAD+ => ADPribose + H+ + Nicotinamide | cytosol | 3.5.1.- | - | -
NNAM: Nicotinamidase | H2O + Nicotinamide => Nicotinate + Ammonium | cytosol | 3.5.1.19 | WP_091436054.1 | -
NAMNPP: Nicotinic acid mononucleotide pyrophosphorylase | ATP + H2O + Nicotinate + 5-Phospho-alpha-D-ribose 1-diphosphate => ADP + Nicotinate D-ribonucleotide + Phosphate + Diphosphate | cytosol | 6.3.4.21 | WP_091436315.1 | -
NADS1: NAD synthase (nh3) | ATP + Deamino-NAD+ + Ammonium => AMP + H+ + NAD+ + Diphosphate | cytosol | 6.3.1.5 | WP_091441316.1 | -
RNMK: Ribosylnicotinamide kinase | ATP + N Ribosylnicotinamide C11H15N2O5 => ADP + H+ + NMN | cytosol | 2.7.1.22 | WP_091438724.1 | -
SERASr: (L-seryl)adenylate synthase | ATP + H+ + L-Serine <=> Diphosphate + L-seryl-AMP | cytosol | - | WP_091442546.1 | -